EMBL GEMs Elioraea tepidiphila DSM 17972: Amino acids and related molecules
Organism: Elioraea tepidiphila DSM 17972
7 reactions and 5 genes.
The model file names no subsystems; reactions are grouped by the subsystem or pathway that their identifiers have in BiGG, VMH, KEGG or MetaCyc, so a group may be only a fragment of its pathway.

- L-Arginine + H2O => Urea + L Ornithine in the cytosol. Arginase (EC 3.5.3.1), encoded by WP_019013630.1.
- Carbamoyl phosphate + L Ornithine <=> L-Citrulline + H+ + Phosphate in the cytosol. Ornithine carbamoyltransferase (EC 2.1.3.3), encoded by WP_019015500.1.
- (R)-2,3-Dihydroxy-3-methylpentanoate => H2O + R 2 Oxo 3 methylpentanoate in the cytosol. Dihydroxy acid dehydratase  2 3 dihydroxy 3 methylpentanoate, encoded by WP_019014980.1.
- H2O + L-Isoleucine + NAD+ <=> H+ + NADH + Ammonium + R 2 Oxo 3 methylpentanoate in the cytosol. Isoleucine dehydrogenase (EC 1.4.1.20, 1.4.1.9), no gene assigned.
- Reduced glutathione + H2O <=> Cys-Gly + L-Glutamate in the extracellular space. Gamma glutamyltransferase (EC 3.4.19, 3.4.19.13), encoded by WP_084596388.1.
- L-Glutamate + 3-(Imidazol-4-yl)-2-oxopropyl phosphate => 2-Oxoglutarate + H+ + L-Histidinol phosphate in the cytosol. Histidinol phosphate transaminase (EC 2.6.1.9), encoded by WP_019013228.1.
- H2O + 4-Imidazolone-5-propanoate => N-Formimidoyl-L-glutamate in the cytosol. Imidazolonepropionase (EC 3.5.2, 3.5.2.7), no gene assigned.